Organism: Durio zibethinus
Source: MapMan bin assignment (PLAZA 5.0)

Subgroup 1 (1):
Duzib251G0565

ABC1-type kinase (2):
Duzib138G0454, Duzib133G0630

Subgroup 3 (2):
Duzib168G0027, Duzib187G0437

MapMan bin: Coenzyme metabolism > prenylquinone biosynthesis > accessory protein activities
Identifier: 7.8.5
Parent bin: Coenzyme metabolism > prenylquinone biosynthesis
Child terms with annotated genes: Coenzyme metabolism > prenylquinone biosynthesis > accessory protein activities > accessory protein (COQ4) (1); Coenzyme metabolism > prenylquinone biosynthesis > accessory protein activities > ABC1-type kinase (COQ8) (2); Coenzyme metabolism > prenylquinone biosynthesis > accessory protein activities > accessory protein (COQ9) (2)
